Glucosinolate biosynthesis in Parenemella sanctibonifatiensis
Subsystem of 2016505.3 (emmamglass/ProbioticsAndWomensHealth), a genome-scale metabolic model of Parenemella sanctibonifatiensis. It holds 6 reactions and 1 gene.
The model file names no subsystems; reactions are grouped by the subsystem or pathway that their identifiers have in BiGG, VMH, KEGG or MetaCyc, so a group may be only a fragment of its pathway.
Identifiers like mph:MLP_20840 are KEGG genes, often of other species, which seem to stand in for this genome's matching genes.

- 2-(2'-Methylthio)ethylmalate <-> 3-(2'-Methylthio)ethylmalate in the cytosol. 2-(2'-methylthio)ethylmalate hydroxymutase (EC 5.4.4.-), encoded by mph:MLP_20840.
- 2-(7'-Methylthio)heptylmalate <-> 3-(7'-Methylthio)heptylmalate in the cytosol. 2-(3'-methylthio)heptylmalate hydroxymutase (EC 5.4.4.-), encoded by mph:MLP_20840.
- 2-(4'-Methylthio)butylmalate <-> 3-(4'-Methylthio)butylmalate in the cytosol. 2-(3'-methylthio)butylmalate hydroxymutase (EC 5.4.4.-), encoded by mph:MLP_20840.
- 2-(5'-Methylthio)pentylmalate <-> 3-(5'-Methylthio)pentylmalate in the cytosol. 2-(3'-methylthio)pentylmalate hydroxymutase (EC 5.4.4.-), encoded by mph:MLP_20840.
- 2-(6'-Methylthio)hexylmalate <-> 3-(6'-Methylthio)hexylmalate in the cytosol. 2-(3'-methylthio)hexylmalate hydroxymutase (EC 5.4.4.-), encoded by mph:MLP_20840.
- 2-(3'-Methylthio)propylmalate <-> 3-(3'-Methylthio)propylmalate in the cytosol. 2-(3'-methylthio)propylmalate hydroxymutase (EC 5.4.4.-), encoded by mph:MLP_20840.